Intestinal immune network for IgA production - Mycteria americana (wood stork)
KEGG pathway mame04672
Organism: Mycteria americana (wood stork) (Eukaryotes > Animals > Birds > other Neoaves)
Derived from the reference map by orthology, which does not show that the pathway is active here.
Only part of this genome's gene assignments is listed here.
Class: Organismal Systems > Immune system

The intestine is the largest lymphoid tissue in the body. One striking feature of intestinal immunity is its ability to generate great amounts of noninflammatory immunoglobulin A (IgA) antibodies that serve as the first line of defense against microorganisms. The basic map of IgA production includes induction of mucosal B cells in the Peyer's patches, circulation through the bloodstream and homing to intestinal mucosa of IgA-commited plasma cells, and local antibody production for export across the intestinal membranes. Multiple cytokines, including TGF-{beta}, IL-10, IL-4, IL-5, and IL-6, are required to promote IgA class switching and terminal differentiation process of the B cells. Secreted IgA promotes immune exclusion by entrapping dietary antigens and microorganisms in the mucus and functions for neutralization of toxins and pathogenic microbes.

Interactions and regulation (reference wiring, genes placed by orthology)
- Key: -> activation, -| inhibition, => induced expression, =| repressed expression, --- binding, -+- dissociation, ..> indirect effect, -/- lost interaction, ... state change.
- CD86/142416466 [CD80] -> CD28 (binding/association)
- TNFSF13B -> TNFRSF13B; TNFRSF17; TNFRSF13C (binding/association)
- MADCAM1 --- ITGA4/ITGB7
- CXCL12 --- CXCR4
- CD40LG -> CD40 (binding/association)
- IL15 --- 142415618 [IL15RA]

Genes
- CD40 (142417012): tumor necrosis factor receptor superfamily member 5 [K03160]
- CD40LG (142415158): tumor necrosis factor ligand superfamily member 5 [K03161]
- CCR9 (142406639): C-C chemokine receptor type 9 [K04184]
- CCR10 (142419931): C-C chemokine receptor type 10 [K04185]
- CXCR4 (142414387): C-X-C chemokine receptor type 4 [K04189]
- MAP3K14 (142419805): mitogen-activated protein kinase kinase kinase 14 [K04466; EC 2.7.11.25]
- 142415618: interleukin 15 receptor alpha [K05074]
- TNFRSF13B (142416266): tumor necrosis factor receptor superfamily member 13B [K05150]
- TNFRSF13C (142404670): tumor necrosis factor receptor superfamily member 13C [K05151]
- TNFRSF17 (142415913): tumor necrosis factor receptor superfamily member 17 [K05153]
- IL6 (142405482): interleukin 6 [K05405]
- 142416466: CD80 antigen [K05412]
- CD86 (142404783): CD86 antigen [K05413]
- 142414099: interleukin 4 [K05430]
- IL15 (142409447): interleukin 15 [K05433]
- IL10 (142419070): interleukin 10 [K05443]
- TNFSF13B (142421380): tumor necrosis factor ligand superfamily member 13B [K05476]
- CD28 (142414679): CD28 antigen [K06470]
- ITGA4 (142414362): integrin alpha 4 [K06483]
- ITGB7 (142420956): integrin beta 7 [K06590]
- ICOS (142414344): inducible T-cell co-stimulator [K06713]
- 142404130: class II histocompatibility antigen, B-L beta chain-like [K06752]
- MADCAM1 (142420517): mucosal vascular addressin cell adhesion molecule 1 [K06779]
- CXCL12 (142411274): C-X-C motif chemokine 12 [K10031]
- AICDA (142404914): activation-induced cytidine deaminase [K10989; EC 3.5.4.38]
- TGFB1 (142403755): transforming growth factor beta-1 [K13375]
